COX1 homodimer complex (CG4009, isoform B, Dmel\CG4009, UniProt Q9VEP3)

Organism: Drosophila melanogaster
EC: 1.11.1.7

Regulation
COX1 homodimer complex activates (+) Prostaglandin E2